Organism: Desulfuribacillus alkaliarsenatis. Proteins placed by automatic annotation (unreviewed entries).

Sub-pathway: UDP from UMP (UMPK route)
Step 1 of 1: UMP kinase (EC 2.7.4.22). Genes: pyrH (BHF68_02935, A0A1E5G7B2)
  UMP + ATP = UDP + ADP [RHEA:24400]

Sub-pathway: CTP from UDP
Step 2 of 2: CTP synthase (glutamine hydrolyzing) (EC 6.3.4.2). Genes: pyrG (BHF68_06705, A0A1E5G1P8)
  UTP + L-glutamine + ATP + H2O = CTP + L-glutamate + ADP + phosphate + 2 H(+) [RHEA:26426]
  UTP + NH4(+) + ATP = CTP + ADP + phosphate + 2 H(+) [RHEA:16597]
  L-glutamine + H2O = L-glutamate + NH4(+) [RHEA:15889]

Pathway: CTP biosynthesis via de novo pathway (pyrimidine metabolism) in Desulfuribacillus alkaliarsenatis.
